Chromatin organisation > post-translational histone modification > histone lysine methylation > histone methylation reader activities > histone H3K36 methylation reader (EML)
Schrenkiella parvula, MapMan bin assignment (PLAZA 5.0)

Identifier: 12.3.3.9.2
Parent bin: Chromatin organisation > post-translational histone modification > histone lysine methylation > histone methylation reader activities

Genes assigned to this bin (4):
Sp3g10370, Sp4g26510, Sp6g30950, Sp6g36070
